Glycine biosynthesis in Apilactobacillus kunkeei

Class: Amino-acid biosynthesis. Proteins placed by automatic annotation (unreviewed entries).

Sub-pathway: glycine from L-serine
Step 1 of 1: glycine hydroxymethyltransferase (EC 2.1.2.1). Genes: glyA (RZ71_09900, A0A0M9DCX2), glyA (RZ71_12940, A0A0M9DD97)
  (6R)-5,10-methylene-5,6,7,8-tetrahydrofolate + glycine + H2O = (6S)-5,6,7,8-tetrahydrofolate + L-serine [RHEA:15481]
